Valine, leucine and isoleucine biosynthesis - Aerococcus urinaeequi
KEGG pathway aui00290
Organism: Aerococcus urinaeequi (Prokaryotes > Bacteria > Bacilli > Aerococcus)
Derived from the reference map by orthology, which does not show that the pathway is active here.
Class: Metabolism > Amino acid metabolism

[Valine/isoleucine biosynthesis, pyruvate => valine / 2-oxobutanoate => isoleucine (module M00019, partly present)]
Step 1: Pyruvate => (S)-2-Acetolactate. (S)-2-Acetolactate + CO2 <=> 2 Pyruvate (R00226, EC 2.2.1.6). Catalysed by acetolactate synthase I/II/III large subunit: APT62_00640; acetolactate synthase I/III small subunit: APT62_00645.
Step 2: (S)-2-Acetolactate <=> 3-Hydroxy-3-methyl-2-oxobutanoic acid (R05071, EC 1.1.1.86). Catalysed by ketol-acid reductoisomerase: APT62_00650.
Step 3: 3-Hydroxy-3-methyl-2-oxobutanoic acid <=> (R)-2,3-Dihydroxy-3-methylbutanoate. (R)-2,3-Dihydroxy-3-methylbutanoate + NADP+ <=> 3-Hydroxy-3-methyl-2-oxobutanoic acid + NADPH + H+ (R04440, EC 1.1.1.86). Catalysed by ketol-acid reductoisomerase: APT62_00650.
  Alternative to steps 2-3: (S)-2-Acetolactate => (R)-2,3-Dihydroxy-3-methylbutanoate. (R)-2,3-Dihydroxy-3-methylbutanoate + NADP+ <=> (S)-2-Acetolactate + NADPH + H+ (R04439, EC 1.1.1.86). Catalysed by ketol-acid reductoisomerase: APT62_00650.
Step 4: (R)-2,3-Dihydroxy-3-methylbutanoate => 3-Methyl-2-oxobutanoic acid. Reaction R04441. No gene is listed for this step.
Step 5: 3-Methyl-2-oxobutanoic acid => L-Valine. L-Valine + 2-Oxoglutarate <=> 3-Methyl-2-oxobutanoic acid + L-Glutamate (R01214, EC 2.6.1.42). Catalysed by branched-chain amino acid aminotransferase: APT62_00035, APT62_04195, APT62_09400.
Step 6: New starting compound: 2-Oxobutanoate => (S)-2-Aceto-2-hydroxybutanoate. Pyruvate + 2-Oxobutanoate <=> (S)-2-Aceto-2-hydroxybutanoate + CO2 (R08648, EC 2.2.1.6). Catalysed by acetolactate synthase I/II/III large subunit: APT62_00640; acetolactate synthase I/III small subunit: APT62_00645.
Step 7: (S)-2-Aceto-2-hydroxybutanoate <=> (R)-3-Hydroxy-3-methyl-2-oxopentanoate (R05069, EC 1.1.1.86). Catalysed by ketol-acid reductoisomerase: APT62_00650.
Step 8: (R)-3-Hydroxy-3-methyl-2-oxopentanoate <=> (R)-2,3-Dihydroxy-3-methylpentanoate. (R)-2,3-Dihydroxy-3-methylpentanoate + NADP+ <=> (R)-3-Hydroxy-3-methyl-2-oxopentanoate + NADPH + H+ (R05068, EC 1.1.1.86). Catalysed by ketol-acid reductoisomerase: APT62_00650.
Step 9: (R)-2,3-Dihydroxy-3-methylpentanoate => (S)-3-Methyl-2-oxopentanoic acid. Reaction R05070. No gene is listed for this step.
Step 10: (S)-3-Methyl-2-oxopentanoic acid => L-Isoleucine. L-Isoleucine + 2-Oxoglutarate <=> (S)-3-Methyl-2-oxopentanoic acid + L-Glutamate (R02199, EC 2.6.1.42). Catalysed by branched-chain amino acid aminotransferase: APT62_00035, APT62_04195, APT62_09400.

[Further reactions]
  L-Threonine => 2-Oxobutanoate. L-Threonine <=> 2-Oxobutanoate + Ammonia (R00996, EC 4.3.1.19). Catalysed by threonine dehydratase: APT62_00655.
  L-Leucine <=> 4-Methyl-2-oxopentanoate. L-Leucine + 2-Oxoglutarate <=> 4-Methyl-2-oxopentanoate + L-Glutamate (R01090, EC 2.6.1.42). Catalysed by branched-chain amino acid aminotransferase: APT62_00035, APT62_04195, APT62_09400.
